EMBL GEMs Mannheimia succiniciproducens MBEL55E: Transport, Inner Membrane (part 1 of 2)
Organism: Mannheimia succiniciproducens MBEL55E
155 reactions and 95 genes.
The model file names no subsystems; reactions are grouped by the subsystem or pathway that their identifiers have in BiGG, VMH, KEGG or MetaCyc, so a group may be only a fragment of its pathway.

reaction | equation | compartment | EC | gene rule | PMID
12DGR120tipp: 1,2 diacylglycerol transport via flipping (periplasm to cytoplasm, n-C12:0) | 1,2-Diacyl-sn-glycerol (didodecanoyl, n-C12:0) [periplasm] → 1,2-Diacyl-sn-glycerol (didodecanoyl, n-C12:0) [cytosol] | several | - | - | -
12DGR140tipp: 1,2 diacylglycerol transport via flipping (periplasm to cytoplasm, n-C14:0) | 1,2-Diacyl-sn-glycerol (ditetradecanoyl, n-C14:0) [periplasm] → 1,2-Diacyl-sn-glycerol (ditetradecanoyl, n-C14:0) [cytosol] | several | - | - | -
12DGR141tipp: 1,2 diacylglycerol transport via flipping (periplasm to cytoplasm, n-C14:1) | 1,2-Diacyl-sn-glycerol (ditetradec-7-enoyl, n-C14:1) [periplasm] → 1,2-Diacyl-sn-glycerol (ditetradec-7-enoyl, n-C14:1) [cytosol] | several | - | - | -
12DGR160tipp: 1,2 diacylglycerol transport via flipping (periplasm to cytoplasm, n-C16:0) | 1,2-Diacyl-sn-glycerol (dihexadecanoyl, n-C16:0) [periplasm] → 1,2-Diacyl-sn-glycerol (dihexadecanoyl, n-C16:0) [cytosol] | several | - | - | -
12DGR161tipp: 1,2 diacylglycerol transport via flipping (periplasm to cytoplasm, n-C16:1) | 1,2-Diacyl-sn-glycerol (dihexadec-9-enoyl, n-C16:1) [periplasm] → 1,2-Diacyl-sn-glycerol (dihexadec-9-enoyl, n-C16:1) [cytosol] | several | - | - | -
12DGR180tipp: 1,2 diacylglycerol transport via flipping (periplasm to cytoplasm, n-C18:0) | 1,2-Diacyl-sn-glycerol (dioctadecanoyl, n-C18:0) [periplasm] → 1,2-Diacyl-sn-glycerol (dioctadecanoyl, n-C18:0) [cytosol] | several | - | - | -
12DGR181tipp: 1,2 diacylglycerol transport via flipping (periplasm to cytoplasm, n-C18:1) | 1,2-Diacyl-sn-glycerol (dioctadec-11-enoyl, n-C18:1) [periplasm] → 1,2-Diacyl-sn-glycerol (dioctadec-11-enoyl, n-C18:1) [cytosol] | several | - | - | -
14GLUCANabcpp: 1,4-alpha-D-glucan transport via ABC system (periplasm) | ATP [cytosol] + H2O [cytosol] + 1,4-alpha-D-glucan [periplasm] → 1,4-alpha-D-glucan [cytosol] + ADP [cytosol] + H+ [cytosol] + Phosphate [cytosol] | several | - | WP_011201222.1 and WP_011201223.1 and WP_011201224.1 and WP_011201225.1 | -
2AGPA120tipp: 2-Acyl-sn-glycero-3-phosphatidate (n-C12:0) transporter via facilitated diffusion (periplasm) | 2-dodecanoyl-sn-glycerol 3-phosphate [periplasm] → 2-dodecanoyl-sn-glycerol 3-phosphate [cytosol] | several | - | - | -
2AGPA140tipp: 2-Acyl-sn-glycero-3-phosphatidate (n-C14:0) transporter via facilitated diffusion (periplasm) | 2-tetradecanoyl-sn-glycerol 3-phosphate [periplasm] → 2-tetradecanoyl-sn-glycerol 3-phosphate [cytosol] | several | - | - | -
2AGPA141tipp: 2-Acyl-sn-glycero-3-phosphatidate (n-C14:1) transporter via facilitated diffusion (periplasm) | 2-tetradec-7-enoyl-sn-glycerol 3-phosphate [periplasm] → 2-tetradec-7-enoyl-sn-glycerol 3-phosphate [cytosol] | several | - | - | -
2AGPA160tipp: 2-Acyl-sn-glycero-3-phosphatidate (n-C16:0) transporter via facilitated diffusion (periplasm) | 2-hexadecanoyl-sn-glycerol 3-phosphate [periplasm] → 2-hexadecanoyl-sn-glycerol 3-phosphate [cytosol] | several | - | - | -
2AGPA161tipp: 2-Acyl-sn-glycero-3-phosphatidate (n-C16:1) transporter via facilitated diffusion (periplasm) | 2-hexadec-9-enoyl-sn-glycerol 3-phosphate [periplasm] → 2-hexadec-9-enoyl-sn-glycerol 3-phosphate [cytosol] | several | - | - | -
2AGPA180tipp: 2-Acyl-sn-glycero-3-phosphatidate (n-C18:0) transporter via facilitated diffusion (periplasm) | 2-octadecanoyl-sn-glycerol 3-phosphate [periplasm] → 2-octadecanoyl-sn-glycerol 3-phosphate [cytosol] | several | - | - | -
2AGPA181tipp: 2-Acyl-sn-glycero-3-phosphatidate (n-C18:1) transporter via facilitated diffusion (periplasm) | 2-octadec-11-enoyl-sn-glycerol 3-phosphate [periplasm] → 2-octadec-11-enoyl-sn-glycerol 3-phosphate [cytosol] | several | - | - | -
2AGPE120tipp: 2-Acyl-sn-glycero-3-phosphoethanolamine (n-C12:0) transporter via facilitated diffusion (periplasm) | 2-Acyl-sn-glycero-3-phosphoethanolamine (n-C12:0) [periplasm] → 2-Acyl-sn-glycero-3-phosphoethanolamine (n-C12:0) [cytosol] | several | - | - | -
2AGPE140tipp: 2-Acyl-sn-glycero-3-phosphoethanolamine (n-C14:0) transporter via facilitated diffusion (periplasm) | 2-Acyl-sn-glycero-3-phosphoethanolamine (n-C14:0) [periplasm] → 2-Acyl-sn-glycero-3-phosphoethanolamine (n-C14:0) [cytosol] | several | - | - | -
2AGPE141tipp: 2-Acyl-sn-glycero-3-phosphoethanolamine (n-C14:1) transporter via facilitated diffusion (periplasm) | 2-Acyl-sn-glycero-3-phosphoethanolamine (n-C14:1) [periplasm] → 2-Acyl-sn-glycero-3-phosphoethanolamine (n-C14:1) [cytosol] | several | - | - | -
2AGPE160tipp: 2-Acyl-sn-glycero-3-phosphoethanolamine (n-C16:0) transporter via facilitated diffusion (periplasm) | 2-Acyl-sn-glycero-3-phosphoethanolamine (n-C16:0) [periplasm] → 2-Acyl-sn-glycero-3-phosphoethanolamine (n-C16:0) [cytosol] | several | - | - | -
2AGPE161tipp: 2-Acyl-sn-glycero-3-phosphoethanolamine (n-C16:1) transporter via facilitated diffusion (periplasm) | 2-Acyl-sn-glycero-3-phosphoethanolamine (n-C16:1) [periplasm] → 2-Acyl-sn-glycero-3-phosphoethanolamine (n-C16:1) [cytosol] | several | - | - | -
2AGPE180tipp: 2-Acyl-sn-glycero-3-phosphoethanolamine (n-C18:0) transporter via facilitated diffusion (periplasm) | 2-Acyl-sn-glycero-3-phosphoethanolamine (n-C18:0) [periplasm] → 2-Acyl-sn-glycero-3-phosphoethanolamine (n-C18:0) [cytosol] | several | - | - | -
2AGPE181tipp: 2-Acyl-sn-glycero-3-phosphoethanolamine (n-C18:1) transporter via facilitated diffusion (periplasm) | 2-Acyl-sn-glycero-3-phosphoethanolamine (n-C18:1) [periplasm] → 2-Acyl-sn-glycero-3-phosphoethanolamine (n-C18:1) [cytosol] | several | - | - | -
2AGPG161tipp: 2-Acyl-sn-glycero-3-phosphoglycerol (n-C16:1) transporter via facilitated diffusion (periplasm) | 2-Acyl-sn-glycero-3-phosphoglycerol (n-C16:1) [periplasm] → 2-Acyl-sn-glycero-3-phosphoglycerol (n-C16:1) [cytosol] | several | - | - | -
4HOXPACt2pp: 4 hydroxyphenylacetate transport in via proton symport periplasm | H+ [periplasm] + 4-Hydroxyphenylacetate [periplasm] → H+ [cytosol] + 4-Hydroxyphenylacetate [cytosol] | several | - | WP_011199613.1 | -
ACGAptspp: N-Acetyl-D-glucosamine transport via PEP:Pyr PTS  (periplasm) | Phosphoenolpyruvate [cytosol] + N-Acetyl-D-glucosamine [periplasm] → N-Acetyl-D-glucosamine 6-phosphate [cytosol] + Pyruvate [cytosol] | several | - | WP_011200582.1 and WP_011200682.1 and WP_011200683.1 | -
ADEt2rpp: Adenine transport via proton symport (reversible) (periplasm) | Adenine [periplasm] + H+ [periplasm] ⇌ Adenine [cytosol] + H+ [cytosol] | several | - | WP_041639699.1 | -
ADNt2pp: Adenosine transport in via proton symport (periplasm) | Adenosine [periplasm] + H+ [periplasm] ⇌ Adenosine [cytosol] + H+ [cytosol] | several | - | - | -
ALAALAabcpp: D-alanyl-D-alanine (DalaDala) transport via ABC system (periplasm) | ATP [cytosol] + H2O [cytosol] + D-Alanyl-D-alanine [periplasm] → ADP [cytosol] + D-Alanyl-D-alanine [cytosol] + H+ [cytosol] + Phosphate [cytosol] | several | - | (WP_011200033.1 and WP_011200538.1 and WP_011200539.1 and WP_011200540.1 and WP_011201208.1) or (WP_011200538.1 and WP_011200539.1 and WP_011200540.1 and WP_011200541.1 and WP_011201208.1) | -
ARBTNabcpp: Aerobactin transport via ABC system (periplasm) | ATP [cytosol] + H2O [cytosol] + Aerobactin [periplasm] → ADP [cytosol] + Aerobactin [cytosol] + H+ [cytosol] + Phosphate [cytosol] | several | - | WP_011200375.1 and WP_011200376.1 and WP_011200377.1 | -
ASPt2_3pp: L-asparate transport via proton symport (3 H) (periplasm) | L-Aspartate [periplasm] + 3 H+ [periplasm] → L-Aspartate [cytosol] + 3 H+ [cytosol] | several | - | WP_011201037.1 or WP_011201367.1 | -
CGLYabcpp: L-Cysteinylglycine (Cys-Gly) transport via ABC system (periplasm) | ATP [cytosol] + H2O [cytosol] + Cys-Gly [periplasm] → ADP [cytosol] + Cys-Gly [cytosol] + H+ [cytosol] + Phosphate [cytosol] | several | - | (WP_011200033.1 and WP_011200538.1 and WP_011200539.1 and WP_011200540.1 and WP_011201208.1) or (WP_011200538.1 and WP_011200539.1 and WP_011200540.1 and WP_011200541.1 and WP_011201208.1) | -
CHLt2pp: Choline transport via proton symport (periplasm) | Choline [periplasm] + H+ [periplasm] → Choline [cytosol] + H+ [cytosol] | several | - | WP_041639470.1 | -
CHTBSptspp: Chitobiose transport via PEP:Pyr PTS (periplasm) | Phosphoenolpyruvate [cytosol] + N,N'-diacetylchitobiose [periplasm] → Diacetylchitobiose-6-phosphate [cytosol] + Pyruvate [cytosol] | several | - | WP_011200682.1 | -
CO2tpp: CO2 transporter via diffusion (periplasm) | CO2 [periplasm] ⇌ CO2 [cytosol] | several | - | none (spontaneous) | -
CRNabcpp: L-carnitine transport via ABC system (periplasm) | ATP [cytosol] + H2O [cytosol] + L-Carnitine [periplasm] → ADP [cytosol] + L-Carnitine [cytosol] + H+ [cytosol] + Phosphate [cytosol] | several | - | WP_011199728.1 and WP_011199729.1 and WP_011199730.1 | -
CRNt2rpp: L-carnitine outward transport (H+ antiport) | L-Carnitine [periplasm] + H+ [periplasm] ⇌ L-Carnitine [cytosol] + H+ [cytosol] | several | - | - | -
CRNDabcpp: D-carnitine transport via ABC system (periplasm) | ATP [cytosol] + H2O [cytosol] + D-Carnitine [periplasm] → ADP [cytosol] + D-Carnitine [cytosol] + H+ [cytosol] + Phosphate [cytosol] | several | - | WP_011199728.1 and WP_011199729.1 and WP_011199730.1 | -
CRNDt2rpp: D-carnitine outward transport (H+ antiport) | D-Carnitine [periplasm] + H+ [periplasm] ⇌ D-Carnitine [cytosol] + H+ [cytosol] | several | - | - | -
CTBTabcpp: Crotonobetaine transport via ABC system (periplasm) | ATP [cytosol] + H2O [cytosol] + Crotonobetaine [periplasm] → ADP [cytosol] + Crotonobetaine [cytosol] + H+ [cytosol] + Phosphate [cytosol] | several | - | WP_011199728.1 and WP_011199729.1 and WP_011199730.1 | -
CTBTt2rpp: Cronobetaine outward transport (H+ antiport) | Crotonobetaine [periplasm] + H+ [periplasm] ⇌ Crotonobetaine [cytosol] + H+ [cytosol] | several | - | - | -
CYTDt2pp: Cytidine transport in via proton symport (periplasm) | Cytidine [periplasm] + H+ [periplasm] ⇌ Cytidine [cytosol] + H+ [cytosol] | several | - | - | -
DALAt2pp: D-alanine transport in via proton symport (periplasm) | D-Alanine [periplasm] + H+ [periplasm] → D-Alanine [cytosol] + H+ [cytosol] | several | - | - | -
F6Pt6_2pp: Fructose-6-phosphate transport via phosphate antiport (periplasm) | 2 Phosphate [cytosol] + D-Fructose 6-phosphate [periplasm] → D-Fructose 6-phosphate [cytosol] + 2 Phosphate [periplasm] | several | - | WP_011201433.1 | -
FE2Gabcpp: Iron (II) transport via ABC system (GTP) (periplasm) | GTP [cytosol] + H2O [cytosol] + Fe2+ [periplasm] → Fe2+ [cytosol] + GDP [cytosol] + H+ [cytosol] + Phosphate [cytosol] | several | - | WP_011199734.1 | -
FE3Gabcpp: Iron (III) transport via ABC system (GTP) (periplasm) | GTP [cytosol] + H2O [cytosol] + Fe3+ [periplasm] → Fe3+ [cytosol] + GDP [cytosol] + H+ [cytosol] + Phosphate [cytosol] | several | - | WP_011199734.1 | -
FEROXBFEabcpp: Ferrioxamine B fe transport via ABC system periplasm | ATP [cytosol] + H2O [cytosol] + Ferrioxamine-B-fe [periplasm] → ADP [cytosol] + H+ [cytosol] + Phosphate [cytosol] + Ferrioxamine-B-fe [cytosol] | several | - | - | -
FEROXBtpp: Ferrioxamine B facilitated transport periplasm | Ferrioxamine-B [periplasm] ⇌ Ferrioxamine-B [cytosol] | several | - | - | -
FRUURt2rpp: D-fructuronate transport via proton symport, reversible (periplasm) | D-Fructuronate [periplasm] + H+ [periplasm] ⇌ D-Fructuronate [cytosol] + H+ [cytosol] | several | - | WP_041639499.1 | -
FUMt2_3pp: Fumarate transport via proton symport (3 H) (periplasm) | Fumarate [periplasm] + 3 H+ [periplasm] → Fumarate [cytosol] + 3 H+ [cytosol] | several | - | WP_011200725.1 or WP_011201037.1 or WP_011201367.1 | -
SUCFUMtpp: Succinate:fumarate antiporter (periplasm) | Succinate [cytosol] + Fumarate [periplasm] ⇌ Fumarate [cytosol] + Succinate [periplasm] | several | - | WP_011200725.1 or WP_011201037.1 or WP_011201367.1 | -
SUCCt2_3pp: Succintate transport via proton symport (3 H) (periplasm) | 3 H+ [periplasm] + Succinate [periplasm] → 3 H+ [cytosol] + Succinate [cytosol] | several | - | WP_011201037.1 or WP_011201367.1 | -
TARTRt7pp: Tartrate/succinate antiporter (periplasm) | Succinate [cytosol] + L-tartrate [periplasm] ⇌ L-tartrate [cytosol] + Succinate [periplasm] | several | - | - | -
G3PCabcpp: Sn-glycerol-3-phosphocholine transport via ABC system (periplasm) | ATP [cytosol] + H2O [cytosol] + Sn-Glycero-3-phosphocholine [periplasm] → ADP [cytosol] + Sn-Glycero-3-phosphocholine [cytosol] + H+ [cytosol] + Phosphate [cytosol] | several | - | - | -
G3PIabcpp: Sn-glycerol-3-phosphoethanolamine transport via ABC system (periplasm) | ATP [cytosol] + H2O [cytosol] + Sn-Glycero-3-phospho-1-inositol [periplasm] → ADP [cytosol] + Sn-Glycero-3-phospho-1-inositol [cytosol] + H+ [cytosol] + Phosphate [cytosol] | several | - | - | -
G3PSabcpp: Sn-glycerol-3-phosphoserine transport via ABC system (periplasm) | ATP [cytosol] + H2O [cytosol] + Glycerophosphoserine [periplasm] → ADP [cytosol] + Glycerophosphoserine [cytosol] + H+ [cytosol] + Phosphate [cytosol] | several | - | - | -
G6Pt6_2pp: Glucose-6-phosphate transport via phosphate antiport (periplasm) | 2 Phosphate [cytosol] + D-Glucose 6-phosphate [periplasm] → D-Glucose 6-phosphate [cytosol] + 2 Phosphate [periplasm] | several | - | WP_011201433.1 | -
GALabcpp: D-galactose transport via ABC system (periplasm) | ATP [cytosol] + H2O [cytosol] + D-Galactose [periplasm] → ADP [cytosol] + D-Galactose [cytosol] + H+ [cytosol] + Phosphate [cytosol] | several | 3.6.3.17 | WP_011199820.1 and WP_011199821.1 and WP_011199822.1 | -
GALCTNLt2pp: L-galactonate transport via proton symport (periplasm) | L-Galactonate [periplasm] + H+ [periplasm] → L-Galactonate [cytosol] + H+ [cytosol] | several | - | - | -
GAM6Pt6_2pp: D-Glucosamine 6-phosphate transport via phosphate antiport (periplasm) | 2 Phosphate [cytosol] + D-Glucosamine 6-phosphate [periplasm] → D-Glucosamine 6-phosphate [cytosol] + 2 Phosphate [periplasm] | several | - | WP_011201433.1 | -
GLCabcpp: D-glucose transport via ABC system (periplasm) | ATP [cytosol] + H2O [cytosol] + D-Glucose [periplasm] → ADP [cytosol] + D-Glucose [cytosol] + H+ [cytosol] + Phosphate [cytosol] | several | 3.6.3.17 | WP_011199820.1 and WP_011199821.1 and WP_011199822.1 | -
GLCNt2rpp: D-gluconate transport via proton symport, reversible (periplasm) | D-Gluconate [periplasm] + H+ [periplasm] ⇌ D-Gluconate [cytosol] + H+ [cytosol] | several | - | WP_011199867.1 or WP_041639499.1 or WP_041640038.1 | -
GLCptspp: D-glucose transport via PEP:Pyr PTS (periplasm) | Phosphoenolpyruvate [cytosol] + D-Glucose [periplasm] → D-Glucose 6-phosphate [cytosol] + Pyruvate [cytosol] | several | - | (WP_011200681.1 and WP_011200683.1) or (WP_011199795.1 and WP_011199796.1 and WP_011199797.1 and WP_011200683.1) or (WP_011199795.1 and WP_011199796.1 and WP_011199797.1 and WP_011200682.1 and WP_011200683.1) | -
GLUt4pp: Na+/glutamate symport (periplasm) | L-Glutamate [periplasm] + Sodium [periplasm] → L-Glutamate [cytosol] + Sodium [cytosol] | several | - | WP_011199214.1 | -
GLYC3Pt6pp: Glycerol-3-phosphate : phosphate antiporter (periplasm) | Phosphate [cytosol] + Glycerol 3-phosphate [periplasm] → Glycerol 3-phosphate [cytosol] + Phosphate [periplasm] | several | - | WP_041640048.1 | -
GLYCLTt2rpp: Glycolate transport via proton symport, reversible (periplasm) | Glycolate [periplasm] + H+ [periplasm] ⇌ Glycolate [cytosol] + H+ [cytosol] | several | - | WP_011199932.1 | -
GLYCtpp: Glycerol transport via channel (periplasm) | Glycerol [cytosol] ⇌ Glycerol [periplasm] | several | - | none (spontaneous) | -
GSNt2pp: Guanosine transport in via proton symport (periplasm) | Guanosine [periplasm] + H+ [periplasm] → Guanosine [cytosol] + H+ [cytosol] | several | - | - | -
GTHRDabc2pp: Glutathione export via ABC system (cytoplasm to periplasm) | ATP [cytosol] + Reduced glutathione [cytosol] + H2O [cytosol] → ADP [cytosol] + H+ [cytosol] + Phosphate [cytosol] + Reduced glutathione [periplasm] | several | - | WP_011200126.1 and WP_011200127.1 | -
H2Otpp: H2O transport via diffusion (periplasm) | H2O [periplasm] ⇌ H2O [cytosol] | several | - | WP_011201123.1 (can also be spontaneous) | -
HEXt2rpp: Hexanoate transport via proton symport, reversible (periplasm) | H+ [periplasm] + Hexanoate (n-C6:0) [periplasm] ⇌ H+ [cytosol] + Hexanoate (n-C6:0) [cytosol] | several | - | - | -
K2L4Aabcpp: KDO(2)-lipid IV A transport via ABC system (periplasm) | ATP [cytosol] + H2O [cytosol] + KDO(2)-lipid IV(A) [cytosol] → ADP [cytosol] + H+ [cytosol] + Phosphate [cytosol] + KDO(2)-lipid IV(A) [periplasm] | several | - | WP_011199576.1 or WP_041640174.1 | -
LALALGLUtpp: L-alanyl-L-glutamate transport in via proton symport (periplasm) | L-alanine-L-glutamate [periplasm] + H+ [periplasm] → L-alanine-L-glutamate [cytosol] + H+ [cytosol] | several | - | - | -
LYXt2pp: L-Lyxose transport via proton symport (periplasm) | H+ [periplasm] + L-Lyxose [periplasm] → H+ [cytosol] + L-Lyxose [cytosol] | several | - | WP_011201471.1 | -
MALt2_3pp: Malate transport via proton symport (3 H) (periplasm) | 3 H+ [periplasm] + L-Malate [periplasm] → 3 H+ [cytosol] + L-Malate [cytosol] | several | - | WP_011201037.1 or WP_011201367.1 | -
MALTabcpp: Maltose transport via ABC system (periplasm) | ATP [cytosol] + H2O [cytosol] + Maltose [periplasm] → ADP [cytosol] + H+ [cytosol] + Maltose [cytosol] + Phosphate [cytosol] | several | 3.6.3.19 | WP_011201222.1 and WP_011201223.1 and WP_011201224.1 and WP_011201225.1 | -
MALTHXabcpp: Maltohexaose transport via ABC system (periplasm) | ATP [cytosol] + H2O [cytosol] + Maltohexaose [periplasm] → ADP [cytosol] + H+ [cytosol] + Maltohexaose [cytosol] + Phosphate [cytosol] | several | - | WP_011201222.1 and WP_011201223.1 and WP_011201224.1 and WP_011201225.1 | -
MALTPTabcpp: Maltopentaose transport via ABC system (periplasm) | ATP [cytosol] + H2O [cytosol] + Maltopentaose [periplasm] → ADP [cytosol] + H+ [cytosol] + Maltopentaose [cytosol] + Phosphate [cytosol] | several | - | WP_011201222.1 and WP_011201223.1 and WP_011201224.1 and WP_011201225.1 | -
MALTTRabcpp: Maltotriose transport via ABC system (periplasm) | ATP [cytosol] + H2O [cytosol] + Maltotriose [periplasm] → ADP [cytosol] + H+ [cytosol] + Maltotriose [cytosol] + Phosphate [cytosol] | several | 3.6.3 | WP_011201222.1 and WP_011201223.1 and WP_011201224.1 and WP_011201225.1 | -
MALTTTRabcpp: Maltotetraose transport via ABC system (periplasm) | ATP [cytosol] + H2O [cytosol] + Maltotetraose [periplasm] → ADP [cytosol] + H+ [cytosol] + Maltotetraose [cytosol] + Phosphate [cytosol] | several | 3.6.3 | WP_011201222.1 and WP_011201223.1 and WP_011201224.1 and WP_011201225.1 | -
MAN6Pt6_2pp: Mannose-6-phosphate transport via phosphate antiport (periplasm) | 2 Phosphate [cytosol] + D-Mannose 6-phosphate [periplasm] → D-Mannose 6-phosphate [cytosol] + 2 Phosphate [periplasm] | several | - | WP_011201433.1 | -
N2trpp: Nitrogen exchange, diffusion (periplasm) | Nitrogen [periplasm] ⇌ Nitrogen [cytosol] | several | - | - | -
PA120abcpp: Phosphatidate transport via ABC system (n-C12:0, periplasm) | ATP [cytosol] + H2O [cytosol] + 1,2-didodecanoyl-sn-glycerol 3-phosphate [cytosol] → ADP [cytosol] + H+ [cytosol] + Phosphate [cytosol] + 1,2-didodecanoyl-sn-glycerol 3-phosphate [periplasm] | several | - | WP_011199576.1 or WP_041640174.1 | -
PA140abcpp: Phosphatidate transport via ABC system (n-C14:0, periplasm) | ATP [cytosol] + H2O [cytosol] + 1,2-ditetradecanoyl-sn-glycerol 3-phosphate [cytosol] → ADP [cytosol] + H+ [cytosol] + Phosphate [cytosol] + 1,2-ditetradecanoyl-sn-glycerol 3-phosphate [periplasm] | several | - | WP_011199576.1 or WP_041640174.1 | -